# Phenylalanine, tyrosine and tryptophan biosynthesis - Paenibacillus naphthalenovorans
KEGG pathway pnp00400
Organism: Paenibacillus naphthalenovorans (Prokaryotes > Bacteria > Bacilli > Paenibacillus)
The steps and any description are KEGG's general ones. This genome's genes are matched to them by orthology.
Class: Metabolism > Amino acid metabolism

Shikimate pathway, phosphoenolpyruvate + erythrose-4P => chorismate (module M00022, complete in this genome):
1) Phosphoenolpyruvate + D-Erythrose 4-phosphate => 2-Dehydro-3-deoxy-D-arabino-heptonate 7-phosphate. Phosphoenolpyruvate + D-Erythrose 4-phosphate + H2O <=> 2-Dehydro-3-deoxy-D-arabino-heptonate 7-phosphate + Orthophosphate (R01826, EC 2.5.1.54). Catalysed by 3-deoxy-7-phosphoheptulonate synthase: IJ22_03220; 3-deoxy-7-phosphoheptulonate synthase / chorismate mutase: IJ22_26960.
2) 2-Dehydro-3-deoxy-D-arabino-heptonate 7-phosphate => 3-Dehydroquinate. 2-Dehydro-3-deoxy-D-arabino-heptonate 7-phosphate <=> 3-Dehydroquinate + Orthophosphate (R03083, EC 4.2.3.4). Catalysed by 3-dehydroquinate synthase: IJ22_22950.
3) 3-Dehydroquinate <=> 3-Dehydroshikimate. 3-Dehydroquinate <=> 3-Dehydroshikimate + H2O (R03084, EC 4.2.1.10). Catalysed by 3-dehydroquinate dehydratase II: IJ22_25090.
4) 3-Dehydroshikimate <=> Shikimate. Shikimate + NADP+ <=> 3-Dehydroshikimate + NADPH + H+ (R02413, EC 1.1.1.25). Catalysed by shikimate dehydrogenase: IJ22_08680.
5) Shikimate => Shikimate 3-phosphate. ATP + Shikimate <=> ADP + Shikimate 3-phosphate (R02412, EC 2.7.1.71). Catalysed by shikimate kinase: IJ22_11280.
6) Shikimate 3-phosphate <=> 5-O-(1-Carboxyvinyl)-3-phosphoshikimate. Phosphoenolpyruvate + Shikimate 3-phosphate <=> Orthophosphate + 5-O-(1-Carboxyvinyl)-3-phosphoshikimate (R03460, EC 2.5.1.19). Catalysed by 3-phosphoshikimate 1-carboxyvinyltransferase: IJ22_11320.
7) 5-O-(1-Carboxyvinyl)-3-phosphoshikimate => Chorismate. 5-O-(1-Carboxyvinyl)-3-phosphoshikimate <=> Chorismate + Orthophosphate (R01714, EC 4.2.3.5). Catalysed by chorismate synthase: IJ22_22960, IJ22_25870.

Tryptophan biosynthesis, chorismate => tryptophan (module M00023, partly present):
1) Chorismate => Anthranilate. Chorismate + Ammonia <=> Anthranilate + Pyruvate + H2O (R00985, EC 4.1.3.27). Catalysed by anthranilate synthase component I: IJ22_22930. Alternatively: Chorismate + L-Glutamine <=> Anthranilate + Pyruvate + L-Glutamate (R00986, EC 4.1.3.27). Catalysed by anthranilate synthase component I: IJ22_22930.
2) Anthranilate <=> N-(5-Phospho-D-ribosyl)anthranilate. N-(5-Phospho-D-ribosyl)anthranilate + Diphosphate <=> Anthranilate + 5-Phospho-alpha-D-ribose 1-diphosphate (R01073, EC 2.4.2.18). Catalysed by anthranilate phosphoribosyltransferase: IJ22_22920, IJ22_28560.
3) N-(5-Phospho-D-ribosyl)anthranilate <=> 1-(2-Carboxyphenylamino)-1-deoxy-D-ribulose 5-phosphate (R03509, EC 5.3.1.24). Catalysed by phosphoribosylanthranilate isomerase: IJ22_22900.
4) 1-(2-Carboxyphenylamino)-1-deoxy-D-ribulose 5-phosphate <=> Indoleglycerol phosphate. 1-(2-Carboxyphenylamino)-1-deoxy-D-ribulose 5-phosphate <=> Indoleglycerol phosphate + CO2 + H2O (R03508, EC 4.1.1.48). Catalysed by indole-3-glycerol phosphate synthase: IJ22_22910.
5) Indoleglycerol phosphate <=> L-Tryptophan. L-Serine + Indoleglycerol phosphate <=> L-Tryptophan + D-Glyceraldehyde 3-phosphate + H2O (R02722, EC 4.2.1.20). Catalysed by tryptophan synthase alpha chain: IJ22_22880; tryptophan synthase beta chain: IJ22_22890.

Phenylalanine biosynthesis, chorismate => phenylpyruvate => phenylalanine (module M00024, partly present):
1) Chorismate <=> Prephenate (R01715, EC 5.4.99.5). Catalysed by chorismate mutase: IJ22_22940; chorismate mutase: IJ22_28530; 3-deoxy-7-phosphoheptulonate synthase / chorismate mutase: IJ22_26960.
2) Prephenate => Phenylpyruvate. Prephenate <=> Phenylpyruvate + H2O + CO2 (R01373, EC 4.2.1.51). Catalysed by prephenate dehydratase: IJ22_28500.
3) Phenylpyruvate <=> L-Phenylalanine. L-Phenylalanine + 2-Oxoglutarate <=> Phenylpyruvate + L-Glutamate (R00694, EC 2.6.1.9). Catalysed by histidinol-phosphate aminotransferase: IJ22_22870.

Tyrosine biosynthesis, chorismate => HPP => tyrosine (module M00025, partly present):
1) Chorismate <=> Prephenate. Reaction R01715 (IJ22_22940, IJ22_28530, IJ22_26960), as in step 1 of module M00024.
2) Prephenate <=> 3-(4-Hydroxyphenyl)pyruvate. Prephenate + NAD+ <=> 3-(4-Hydroxyphenyl)pyruvate + CO2 + NADH + H+ (R01728, EC 1.3.1.12). Catalysed by prephenate dehydrogenase: IJ22_22860.
3) 3-(4-Hydroxyphenyl)pyruvate <=> L-Tyrosine. L-Tyrosine + 2-Oxoglutarate <=> 3-(4-Hydroxyphenyl)pyruvate + L-Glutamate (R00734, EC 2.6.1.9). Catalysed by histidinol-phosphate aminotransferase: IJ22_22870.

Further reactions:
* L-Arogenate => L-Phenylalanine. L-Arogenate <=> L-Phenylalanine + H2O + CO2 (R00691, EC 4.2.1.51). Catalysed by prephenate dehydratase: IJ22_28500.
* Indoleglycerol phosphate <=> Indole. Indoleglycerol phosphate <=> Indole + D-Glyceraldehyde 3-phosphate (R02340, EC 4.2.1.20). Catalysed by tryptophan synthase alpha chain: IJ22_22880; tryptophan synthase beta chain: IJ22_22890.
* Indole => L-Tryptophan. L-Serine + Indole <=> L-Tryptophan + H2O (R00674, EC 4.2.1.20). Catalysed by tryptophan synthase alpha chain: IJ22_22880; tryptophan synthase beta chain: IJ22_22890.

Modules complete in this genome:
* Shikimate pathway, phosphoenolpyruvate + erythrose-4P => chorismate (M00022)
